Central carbon metabolism in cancer - Odocoileus virginianus (white-tailed deer)
KEGG pathway ovr05230
Organism: Odocoileus virginianus (white-tailed deer) (Eukaryotes > Animals > Mammals > Artiodactyla)
Genes are placed on KEGG's reference pathway by orthology. The organism may not use every step.
Class: Human Diseases > Cancer: overview

[Interactions and regulation (reference wiring, genes placed by orthology)]
- TP53 indirectly activates SCO2.
- SIRT6 inhibits MYC and HIF1A.
- KIT group (KIT, MET, RET, EGFR, ERBB2, NTRK1, PDGFRA, PDGFRB, FGFR1, FGFR2, FGFR3, FLT3) indirectly activates HRAS/KRAS/NRAS.
- HRAS/KRAS/NRAS activates RAF1.
- RAF1 activates MAP2K1/MAP2K2 by phosphorylation.
- MAP2K1/MAP2K2 activates MAPK3/MAPK1/110134021 [ERK] by phosphorylation.
- MAPK3/MAPK1/110134021 [ERK] activates MYC by phosphorylation.
- MYC induces expression of GLS2/GLS, SLC1A5, SLC2A2, SLC2A1, HK3 group (HK3, HKDC1, HK2, HK1), PGAM1/PGAM2 and LDHAL6B/110122429 [LDH].
- TP53 has lost its interaction with SCO2.
- TP53 has lost its interaction with G6PD and SLC2A1/SLC2A2.
- SIRT6 has lost its interaction with MYC and HIF1A.
- HIF1A induces expression of SLC2A1, HK3 group, PGAM1/PGAM2, LDHAL6B/110122429 [LDH], PFKL/PFKP/PFKM and PDK1.
- EGFR indirectly activates PIK3CA group (PIK3CA, PIK3CD, PIK3R3, PIK3R2, PIK3R1).
- PIK3CA group indirectly activates AKT1/AKT3/AKT2.
- AKT1/AKT3/AKT2 indirectly activates MTOR.
- MTOR indirectly activates HIF1A and SLC7A5.
- ERBB2 indirectly activates PIK3CA group.
- MET indirectly activates PIK3CA group.
- TP53 has lost its interaction with TIGAR and PTEN.
- PDK1 inhibits PDHA2 group (PDHA2, PDHA1, PDHB, 139039116 [PDHA], 139035890 [PDHB]).

[Genes]
- 110122429: L-lactate dehydrogenase A chain [K00016; EC 1.1.1.27]
- LDHAL6B (110149869): L-lactate dehydrogenase A-like 6B [K00016; EC 1.1.1.27]
- IDH1 (110137356): isocitrate dehydrogenase [K00031; EC 1.1.1.42]
- IDH2 (110147709): isocitrate dehydrogenase [K00031; EC 1.1.1.42]
- G6PD (110137447): glucose-6-phosphate 1-dehydrogenase [K00036; EC 1.1.1.49, 1.1.1.363]
- PDHA2 (110146502): pyruvate dehydrogenase E1 component subunit alpha [K00161; EC 1.2.4.1]
- PDHA1 (110151133): pyruvate dehydrogenase E1 component subunit alpha [K00161; EC 1.2.4.1]
- 139039116: pyruvate dehydrogenase E1 component subunit alpha [K00161; EC 1.2.4.1]
- PDHB (110133460): pyruvate dehydrogenase E1 component subunit beta [K00162; EC 1.2.4.1]
- 139035890: pyruvate dehydrogenase E1 component subunit beta [K00162; EC 1.2.4.1]
- HK3 (110125123): hexokinase [K00844; EC 2.7.1.1]
- HKDC1 (110142305): hexokinase [K00844; EC 2.7.1.1]
- HK2 (110150571): hexokinase [K00844; EC 2.7.1.1]
- HK1 (110150740): hexokinase [K00844; EC 2.7.1.1]
- PFKL (110131148): 6-phosphofructokinase 1 [K00850; EC 2.7.1.11]
- PFKP (110132470): 6-phosphofructokinase 1 [K00850; EC 2.7.1.11]
- PFKM (110146767): 6-phosphofructokinase 1 [K00850; EC 2.7.1.11]
- PIK3CA (110128409): phosphatidylinositol-4,5-bisphosphate 3-kinase catalytic subunit alpha/beta/delta [K00922; EC 2.7.1.153]
- PIK3CD (110133401): phosphatidylinositol-4,5-bisphosphate 3-kinase catalytic subunit alpha/beta/delta [K00922; EC 2.7.1.153]
- PTEN (110128835): phosphatidylinositol-3,4,5-trisphosphate 3-phosphatase and dual-specificity protein phosphatase PTEN [K01110; EC 3.1.3.16, 3.1.3.48, 3.1.3.67]
- GLS2 (110131471): glutaminase [K01425; EC 3.5.1.2]
- GLS (110142374): glutaminase [K01425; EC 3.5.1.2]
- PGAM1 (110131092): 2,3-bisphosphoglycerate-dependent phosphoglycerate mutase [K01834; EC 5.4.2.11]
- PGAM2 (110139675): 2,3-bisphosphoglycerate-dependent phosphoglycerate mutase [K01834; EC 5.4.2.11]
- PIK3R3 (110127085): phosphoinositide-3-kinase regulatory subunit alpha/beta/delta [K02649]
- PIK3R2 (110131686): phosphoinositide-3-kinase regulatory subunit alpha/beta/delta [K02649]
- PIK3R1 (110151992): phosphoinositide-3-kinase regulatory subunit alpha/beta/delta [K02649]
- HRAS (110149624): GTPase HRas [K02833]
- NTRK1 (110148705): neurotrophic tyrosine kinase receptor type 1 [K03176; EC 2.7.10.1]
- EGFR (110135620): epidermal growth factor receptor [K04361; EC 2.7.10.1]
- FGFR1 (110126587): (RefSeq) fibroblast growth factor receptor 1 isoform X1 [K04362; EC 2.7.10.1]
- PDGFRA (110149007): (RefSeq) platelet-derived growth factor receptor alpha [K04363; EC 2.7.10.1]
- RAF1 (110124147): RAF proto-oncogene serine/threonine-protein kinase [K04366; EC 2.7.11.1]
- MAP2K1 (110126920): mitogen-activated protein kinase kinase 1 [K04368; EC 2.7.12.2]
- MAP2K2 (110138343): mitogen-activated protein kinase kinase 2 [K04369; EC 2.7.12.2]
- MAPK3 (110131754): mitogen-activated protein kinase 1/3 [K04371; EC 2.7.11.24]
- 110134021: mitogen-activated protein kinase 1/3 [K04371; EC 2.7.11.24]
- MAPK1 (110147721): mitogen-activated protein kinase 1/3 [K04371; EC 2.7.11.24]
- MYC (110125902): Myc proto-oncogene protein [K04377]
- TP53 (110121763): tumor protein p53 [K04451]
- AKT1 (110139687): RAC serine/threonine-protein kinase [K04456; EC 2.7.11.1]
- AKT3 (110144907): RAC serine/threonine-protein kinase [K04456; EC 2.7.11.1]
- AKT2 (110150104): RAC serine/threonine-protein kinase [K04456; EC 2.7.11.1]
- ERBB2 (110139962): (RefSeq) receptor tyrosine-protein kinase erbB-2 [K05083; EC 2.7.10.1]
- PDGFRB (110132192): (RefSeq) platelet-derived growth factor receptor beta isoform X1 [K05089; EC 2.7.10.1]
- KIT (110148425): (RefSeq) mast\/stem cell growth factor receptor Kit isoform X1 [K05091; EC 2.7.10.1]
- FLT3 (110130325): (RefSeq) receptor-type tyrosine-protein kinase FLT3 isoform X2 [K05092; EC 2.7.10.1]
- FGFR2 (110148735): (RefSeq) fibroblast growth factor receptor 2 isoform X4 [K05093; EC 2.7.10.1]
- FGFR3 (110151549): (RefSeq) fibroblast growth factor receptor 3 isoform X1 [K05094; EC 2.7.10.1]
- MET (110125439): proto-oncogene tyrosine-protein kinase Met [K05099; EC 2.7.10.1]
- RET (110128770): proto-oncogene tyrosine-protein kinase Ret [K05126; EC 2.7.10.1]
- SLC1A5 (110139899): solute carrier family 1 (neutral amino acid transporter), member 5 [K05616]
- MTOR (110136357): serine/threonine-protein kinase mTOR [K07203; EC 2.7.11.1]
- SLC2A1 (110151357): MFS transporter, SP family, solute carrier family 2 (facilitated glucose transporter), member 1 [K07299]
- SLC2A2 (110140430): MFS transporter, SP family, solute carrier family 2 (facilitated glucose transporter), member 2 [K07593]
- KRAS (110147304): GTPase KRas [K07827]
- NRAS (110126290): GTPase NRas [K07828]
- SLC16A3 (110146440): MFS transporter, MCT family, solute carrier family 16 (monocarboxylic acid transporters), member 3 [K08180]
- HIF1A (110138946): hypoxia-inducible factor 1 alpha [K08268]
- SIRT3 (110149608): NAD-dependent protein deacetylase sirtuin 3 [K11413; EC 2.3.1.286]
- SIRT6 (110138339): NAD-dependent protein deacetylase sirtuin 6 [K11416; EC 2.3.1.286]
- PDK1 (110138896): pyruvate dehydrogenase kinase isoform 1 [K12077; EC 2.7.11.2]
- GCK (110143206): glucokinase [K12407; EC 2.7.1.2]
- SLC7A5 (110145501): solute carrier family 7 (L-type amino acid transporter), member 5 [K13780]
- TIGAR (110122329): fructose-2,6-bisphosphatase [K14634; EC 3.1.3.46]
- SCO2 (110130180): protein SCO2 [K23755]
